Organism: Succinivibrio dextrinosolvens ASCUSBF53, genome GCF_016747875.1 (Gammaproteobacteria); 8 of 8 orthologous groups of one pathway present.

- PlsB, Glycerol-3-phosphate O-acyltransferase (COG2937; EC 2.3.1.15): JKJ12_RS00675 (WP_202108406.1, 816 aa)
- PlsC, 1-acyl-sn-glycerol-3-phosphate acyltransferase (COG0204; EC 2.3.1.51): JKJ12_RS02215 (WP_078927723.1, 305 aa), JKJ12_RS02945 (WP_202108690.1, 379 aa), JKJ12_RS05915 (WP_202107619.1, 266 aa)
- CdsA, CDP-diglyceride synthetase (COG0575; EC 2.7.7.41): JKJ12_RS03115 (WP_202108706.1, 287 aa)
- Cls, Phosphatidylserine/phosphatidylglycerophosphate/cardiolipin synthase (COG1502; EC 2.7.8.8): JKJ12_RS01535 (WP_078927843.1, 456 aa)
- Psd, Phosphatidylserine decarboxylase (COG0688; EC 4.1.1.65): JKJ12_RS10775 (WP_078928851.1, 280 aa)
- PgsA, Phosphatidylglycerophosphate synthase (COG0558; EC 2.7.8.5): JKJ12_RS07010 (WP_078927892.1, 192 aa)
- PgpA, Phosphatidylglycerophosphatase A (COG1267; EC 3.1.3.27): JKJ12_RS08695 (WP_202108019.1, 163 aa)
- PgpB, Membrane-associated phospholipid phosphatase (COG0671; EC 3.1.3.27): JKJ12_RS01805 (WP_202108556.1, 150 aa), JKJ12_RS03655 (WP_031491128.1, 246 aa)

Pathway or system: Phospholipid biosynthesis.
